(R)-pantothenate biosynthesis in Paraburkholderia steynii

Class: Cofactor biosynthesis. Proteins placed by automatic annotation (unreviewed entries).

Sub-pathway: (R)-pantoate from 3-methyl-2-oxobutanoate
Step 1 of 2: 3-methyl-2-oxobutanoate hydroxymethyltransferase (EC 2.1.2.11). Genes: panB (BZM27_01465, A0A4R0XHD3), panB (SAMN04487926_11076, A0A7Z7B780)
  (6R)-5,10-methylene-5,6,7,8-tetrahydrofolate + 3-methyl-2-oxobutanoate + H2O = 2-dehydropantoate + (6S)-5,6,7,8-tetrahydrofolate [RHEA:11824]
Step 2 of 2: 2-dehydropantoate 2-reductase (EC 1.1.1.169). Genes: BZM27_41475 (A0A4R0X2U6), BZM27_37770 (A0A4R0X7L3), BZM27_35425 (A0A4R0XDQ8), BZM27_23070 (A0A4R0XII1), BZM27_11580 (A0A4R0XMK2), SAMN04487926_102275 (A0A7Z7B3E5), SAMN04487926_104297 (A0A7Z7B3H8), SAMN04487926_108304 (A0A7Z7B6H4), SAMN04487926_113100 (A0A7Z7B8U9), SAMN04487926_12494 (A0A7Z7BCZ3), SAMN04487926_12573 (A0A7Z7BFI0)
  (R)-pantoate + NADP(+) = 2-dehydropantoate + NADPH + H(+) [RHEA:16233]

Sub-pathway: beta-alanine from L-aspartate
Step 1 of 1: aspartate 1-decarboxylase (EC 4.1.1.11). Genes: panD (SAMN04487926_111142, A0A7Z7B7W6)
  L-aspartate + H(+) = beta-alanine + CO2 [RHEA:19497]

Sub-pathway: (R)-pantothenate from (R)-pantoate and beta-alanine
Step 1 of 1: pantoate--beta-alanine ligase (AMP-forming) (EC 6.3.2.1). Genes: panC (SAMN04487926_111141, A0A7Z7B8R7)
  (R)-pantoate + beta-alanine + ATP = (R)-pantothenate + AMP + diphosphate + H(+) [RHEA:10912]
